Ligand: INHA
Organism: Bos taurus
Protein name: Inhibin alpha chain

Receptors in cell-cell communication lists:
1. ACVR2A (Activin receptor type-2A): listed by ConnectomeDB2025; inferred from the human pair; PMID 12493742
2. ACVR2B (Activin receptor type-2B): listed by ConnectomeDB2025; inferred from the human pair; PMID 12493742
3. TGFBR3: listed by ConnectomeDB2025; inferred from the human pair; PMID 12493742